Reactions with no subsystem in Vibrio splendidus
Subsystem of Vibrio_splendidus_S43_bc38_testmultiplegenomes (TheMEMOLab/SalmonMicrobialGenomeAtlas_SMGA), a genome-scale metabolic model of Vibrio splendidus. It holds 22 reactions and 42 genes.

1. arsenate reductase, EC 1.20.4.1
   arsenate + 2 Reduced glutathione => arsenite + Oxidized glutathione + H2O  (cytosol)
   Genes: Vibrio_splendidus_S43_bc38__testmultiplegenomes.RAST.CDS.3969

2. ATP synthase (four protons for one ATP), EC 3.6.3.14
   ADP [cytosol] + 4 H+ [extracellular space] + phosphate [cytosol] <=> ATP [cytosol] + H2O [cytosol] + 3 H+ [cytosol]
   Genes: (Vibrio_splendidus_S43_bc38__testmultiplegenomes.RAST.CDS.3251 or Vibrio_splendidus_S43_bc38__testmultiplegenomes.RAST.CDS.3618) or (Vibrio_splendidus_S43_bc38__testmultiplegenomes.RAST.CDS.3252 or Vibrio_splendidus_S43_bc38__testmultiplegenomes.RAST.CDS.3617) or ((Vibrio_splendidus_S43_bc38__testmultiplegenomes.RAST.CDS.3621 or Vibrio_splendidus_S43_bc38__testmultiplegenomes.RAST.CDS.3249) and (Vibrio_splendidus_S43_bc38__testmultiplegenomes.RAST.CDS.3246 or Vibrio_splendidus_S43_bc38__testmultiplegenomes.RAST.CDS.3624) and Vibrio_splendidus_S43_bc38__testmultiplegenomes.RAST.CDS.3254 and (Vibrio_splendidus_S43_bc38__testmultiplegenomes.RAST.CDS.3248 or Vibrio_splendidus_S43_bc38__testmultiplegenomes.RAST.CDS.3622) and (Vibrio_splendidus_S43_bc38__testmultiplegenomes.RAST.CDS.3250 or Vibrio_splendidus_S43_bc38__testmultiplegenomes.RAST.CDS.3620) and (Vibrio_splendidus_S43_bc38__testmultiplegenomes.RAST.CDS.3247 or Vibrio_splendidus_S43_bc38__testmultiplegenomes.RAST.CDS.3623)) or (Vibrio_splendidus_S43_bc38__testmultiplegenomes.RAST.CDS.3616 or Vibrio_splendidus_S43_bc38__testmultiplegenomes.RAST.CDS.3253)

3. formate dehydrogenase (quinone-8: 2 protons), EC 1.2.2.1
   Formate [cytosol] + 3 H+ [cytosol] + Ubiquinone-8 [cytosol] => CO2 [cytosol] + 2 H+ [extracellular space] + Ubiquinol-8 [cytosol]
   Genes: Vibrio_splendidus_S43_bc38__testmultiplegenomes.RAST.CDS.1568

4. flavin reductase, EC 1.5.1.30, 1.5.1.41
   H+ + NADPH + Riboflavin => NADP+ + Reduced riboflavin  (cytosol)
   Genes: Vibrio_splendidus_S43_bc38__testmultiplegenomes.RAST.CDS.55

5. flavin reductase (NAD), EC 1.5.1.36, 1.5.1.41
   H+ + NADH + Riboflavin => NAD+ + Reduced riboflavin  (cytosol)
   Genes: Vibrio_splendidus_S43_bc38__testmultiplegenomes.RAST.CDS.55

6. ferredoxin oxidoreductase
   Reduced ferredoxin + NADP+ <=> Oxidized ferredoxin + H+ + NADPH  (cytosol)
   Genes: Vibrio_splendidus_S43_bc38__testmultiplegenomes.RAST.CDS.4542

7. hydrogenase (ubiquinone-8: 2 protons)
   Hydrogen [cytosol] + 2 H+ [cytosol] + Ubiquinone-8 [cytosol] => 2 H+ [extracellular space] + Ubiquinol-8 [cytosol]
   Genes: Vibrio_splendidus_S43_bc38__testmultiplegenomes.RAST.CDS.1156 or Vibrio_splendidus_S43_bc38__testmultiplegenomes.RAST.CDS.1785

8. NADH dehydrogenase (ubiquinone-8 )
   H+ + NADH + Ubiquinone-8 => NAD+ + Ubiquinol-8  (cytosol)
   Genes: Vibrio_splendidus_S43_bc38__testmultiplegenomes.RAST.CDS.2199 or Vibrio_splendidus_S43_bc38__testmultiplegenomes.RAST.CDS.486 or Vibrio_splendidus_S43_bc38__testmultiplegenomes.RAST.CDS.4631 or Vibrio_splendidus_S43_bc38__testmultiplegenomes.RAST.CDS.4967

9. Nitrate reductase (Ubiquinol-8)
   2 H+ [cytosol] + Nitrate [cytosol] + Ubiquinol-8 [cytosol] => H2O [cytosol] + 2 H+ [extracellular space] + Nitrite [cytosol] + Ubiquinone-8 [cytosol]
   Genes: (Vibrio_splendidus_S43_bc38__testmultiplegenomes.RAST.CDS.4995 and Vibrio_splendidus_S43_bc38__testmultiplegenomes.RAST.CDS.4994) or (Vibrio_splendidus_S43_bc38__testmultiplegenomes.RAST.CDS.3674 or Vibrio_splendidus_S43_bc38__testmultiplegenomes.RAST.CDS.3322)

10. nitrite Reductase (NADH), EC 1.7.1.15, 1.7.1.4
   5 H+ + 3 NADH + Nitrite => 2 H2O + 3 NAD+ + Ammonium  (cytosol)
   Genes: (Vibrio_splendidus_S43_bc38__testmultiplegenomes.RAST.CDS.3325 or Vibrio_splendidus_S43_bc38__testmultiplegenomes.RAST.CDS.3676) and (Vibrio_splendidus_S43_bc38__testmultiplegenomes.RAST.CDS.3677 or Vibrio_splendidus_S43_bc38__testmultiplegenomes.RAST.CDS.3326) and (Vibrio_splendidus_S43_bc38__testmultiplegenomes.RAST.CDS.3674 or Vibrio_splendidus_S43_bc38__testmultiplegenomes.RAST.CDS.3322)

11. Nitrite reductase (NADP), EC 1.7.1.4
   5 H+ + 3 NADPH + Nitrite => 2 H2O + 3 NADP+ + Ammonium  (cytosol)
   Genes: (Vibrio_splendidus_S43_bc38__testmultiplegenomes.RAST.CDS.3677 or Vibrio_splendidus_S43_bc38__testmultiplegenomes.RAST.CDS.3326) or (Vibrio_splendidus_S43_bc38__testmultiplegenomes.RAST.CDS.3325 or Vibrio_splendidus_S43_bc38__testmultiplegenomes.RAST.CDS.3676)

12. Cytochrome c nitrite reductase
   6 Ferricytochrome c + 2 H2O + Ammonium <=> 6 Ferrocytochrome C + 8 H+ + Nitrite  (cytosol)
   Genes: Vibrio_splendidus_S43_bc38__testmultiplegenomes.RAST.CDS.1239

13. polyphosphate kinase
   ATP + Diphosphate => ADP + triphosphate(5-)  (cytosol)
   Genes: Vibrio_splendidus_S43_bc38__testmultiplegenomes.RAST.CDS.2691

14. polyphosphate kinase
   ATP + phosphate <=> ADP + Diphosphate  (cytosol)
   Genes: Vibrio_splendidus_S43_bc38__testmultiplegenomes.RAST.CDS.2691

15. Dimethyl sulfoxide reductase (Menaquinol 8)
   Dimethyl sulfoxide + Menaquinol 8 => Dimethyl sulfide + H2O + Menaquinone 8  (cytosol)
   Genes: Vibrio_splendidus_S43_bc38__testmultiplegenomes.RAST.CDS.1228 or Vibrio_splendidus_S43_bc38__testmultiplegenomes.RAST.CDS.1226 or Vibrio_splendidus_S43_bc38__testmultiplegenomes.RAST.CDS.1227

16. NADH dehydrogenase (menaquinone-8 & 0 protons)
   H+ + Menaquinone 8 + NADH => Menaquinol 8 + NAD+  (cytosol)
   Genes: Vibrio_splendidus_S43_bc38__testmultiplegenomes.RAST.CDS.2199

17. Nitrate reductase (Menaquinol-8)
   2 H+ [cytosol] + Menaquinol 8 [cytosol] + Nitrate [cytosol] => H2O [cytosol] + 2 H+ [extracellular space] + Menaquinone 8 [cytosol] + Nitrite [cytosol]
   Genes: (Vibrio_splendidus_S43_bc38__testmultiplegenomes.RAST.CDS.3322 or Vibrio_splendidus_S43_bc38__testmultiplegenomes.RAST.CDS.3674) or (Vibrio_splendidus_S43_bc38__testmultiplegenomes.RAST.CDS.3676 or Vibrio_splendidus_S43_bc38__testmultiplegenomes.RAST.CDS.3325)

18. bio1
   0.00280616 10-Formyltetrahydrofolate + 0.00280616 2-Demethylmenaquinone 8 + 0.00280616 5-Methyltetrahydrofolate + 0.00280616 acyl carrier protein + 0.0250106 Peptidoglycan polymer (n subunits) + 0.00280616 Adenosylcobalamin + 0.427934 L-alanine + 0.00280616 S-Adenosyl-L-methionine + 0.246697 L-arginine + 0.200831 L-asparagine + 0.200831 L-aspartate + 40.1102 ATP + 0.00280616 Biotin + 0.00280616 calcium(2+) + 0.00280616 Chloride + 0.0311453 cardiolipin (tetraoctadecanoyl, n-C18:0) + 0.00280616 CoA + 0.00280616 Co2+ + 0.0250106 core oligosaccharide lipid A + 0.0841036 CTP + 0.00280616 Cu2+ + 0.0761465 L-cysteine + 0.0178801 dATP + 0.0141631 dCTP + 0.0141631 dGTP + DNA replication + 0.0178801 dTTP + 0.00280616 FAD + 0.00280616 Fe2+ + 0.00280616 Fe3+ + 0.00280616 FMN + 0.219088 L-glutamine + 0.219088 L-glutamate + 0.50987 Glycine + 0.00280616 Reduced glutathione + 0.135407 GTP + 35.5403 H2O + 0.0792636 L-histidine + 0.241799 L-isoleucine + 0.00280616 potassium + 0.375389 L-leucine + 0.285438 L-lysine + 0.127801 L-methionine + 0.00280616 magnesium + 0.00280616 Mn2+ + 0.00280616 Menaquinone 8 + 0.00280616 NAD+ + 0.00280616 NADP+ + 0.0311453 phosphatidylethanolamine (dioctadecanoyl, n-C18:0) + 0.0311453 Phosphatidylglycerol (dioctadecanoyl, n-C18:0) + 0.154519 L-phenylalanine + 0.00280616 Protoheme + 0.184355 L-proline + Protein biosynthesis + 0.00280616 Putrescine + 0.00280616 Pyridoxal 5-phosphate + 0.00280616 Ubiquinone-8 + 0.00280616 Riboflavin + RNA transcription + 0.179456 L-serine + 0.00280616 Siroheme + 0.00280616 sulfate + 0.00280616 Spermidine + 0.00280616 5,6,7,8-Tetrahydrofolate + 0.00280616 Thiamine diphosphate + 0.211073 L-threonine + 0.0472019 L-tryptophan + 0.120677 L-tyrosine + 0.00280616 UDP-N-acetyl-alpha-D-glucosamine(2-) + 0.0250106 Undecaprenyl diphosphate + 0.0908319 UTP + 0.352233 L-valine + 0.00280616 Zinc => 0.0250106 Peptidoglycan polymer (n-1 subunits) + 40 ADP + 0.00280616 apoprotein + Produced biomass + 0.00280616 Cobinamide + 0.00280616 5,6-Dimethylbenzimidazole + 40 H+ + 39.9972 phosphate + 0.484605 Diphosphate  (cytosol)

19. Trimethylamine N-oxide reductase (menaquinol 8)
   H+ + Menaquinol 8 + Trimethylamine N-oxide => H2O + Menaquinone 8 + trimethylamine  (cytosol)
   Genes: Vibrio_splendidus_S43_bc38__testmultiplegenomes.RAST.CDS.2131 or Vibrio_splendidus_S43_bc38__testmultiplegenomes.RAST.CDS.2132

20. Dimethyl sulfoxide reductase (Demethylmenaquinol 8)
   2-Demethylmenaquinol 8 + Dimethyl sulfoxide => 2-Demethylmenaquinone 8 + Dimethyl sulfide + H2O  (cytosol)
   Genes: Vibrio_splendidus_S43_bc38__testmultiplegenomes.RAST.CDS.1228 or Vibrio_splendidus_S43_bc38__testmultiplegenomes.RAST.CDS.1226 or Vibrio_splendidus_S43_bc38__testmultiplegenomes.RAST.CDS.1227

21. NADH dehydrogenase (demethylmenaquinone-8 & 0 protons)
   2-Demethylmenaquinone 8 + H+ + NADH => 2-Demethylmenaquinol 8 + NAD+  (cytosol)
   Genes: Vibrio_splendidus_S43_bc38__testmultiplegenomes.RAST.CDS.2199

22. Trimethylamine N-oxide reductase (demethylmenaquinol 8)
   2-Demethylmenaquinol 8 + H+ + Trimethylamine N-oxide => 2-Demethylmenaquinone 8 + H2O + trimethylamine  (cytosol)
   Genes: Vibrio_splendidus_S43_bc38__testmultiplegenomes.RAST.CDS.1228 or Vibrio_splendidus_S43_bc38__testmultiplegenomes.RAST.CDS.1226 or Vibrio_splendidus_S43_bc38__testmultiplegenomes.RAST.CDS.1227